Ubiquinone and other terpenoid-quinone biosynthesis - Phenylobacterium zucineum
KEGG pathway pzu00130
Organism: Phenylobacterium zucineum (Prokaryotes > Bacteria > Alphaproteobacteria > Phenylobacterium)
Genes are placed on KEGG's reference pathway by orthology. The organism may not use every step.
Class: Metabolism > Metabolism of cofactors and vitamins

Ubiquinone (UQ), also called coenzyme Q, and plastoquinone (PQ) are electron carriers in oxidative phosphorylation and photosynthesis, respectively. The quinoid nucleus of ubiquinone is derived from the shikimate pathway; 4-hydroxybenzoate is directly formed from chorismate in bacteria, while it can be formed from either chorismate or tyrosine in yeast. The following biosynthesis of terpenoid moiety involves reactions of prenylation, decarboxylation, and three hydroxylations alternating with three methylations. The order of these reactions are somewhat different between bacteria and yeast. Phylloquinone (vitamin K1), menaquinone (vitamin K2), and tocopherol (vitamin E) are fat-soluble vitamins. Phylloquinone is a compound present in all photosynthetic plants serving as a cofactor for photosystem I-mediated electron transport. Menaquinone is an obligatory component of the electron-transfer pathway in bacteria.

## Ubiquinone biosynthesis, prokaryotes, chorismate (+ polyprenyl-PP) => ubiquinol (module M00117, partly present)
(1) Chorismate <=> 4-Hydroxybenzoate. Reaction R01302. No gene is listed for this step.
(2) 4-Hydroxybenzoate + all-trans-Polyprenyl diphosphate => 4-Hydroxy-3-polyprenylbenzoate. all-trans-Polyprenyl diphosphate + 4-Hydroxybenzoate <=> 4-Hydroxy-3-polyprenylbenzoate + Diphosphate (R05000, EC 2.5.1.39). Catalysed by 4-hydroxybenzoate polyprenyltransferase: ubiA (PHZ_c0529).
(3) 4-Hydroxy-3-polyprenylbenzoate => 2-Polyprenylphenol. 2-Polyprenylphenol + CO2 <=> 4-Hydroxy-3-polyprenylbenzoate (R04985, EC 4.1.1.98). Catalysed by 4-hydroxy-3-polyprenylbenzoate decarboxylase: ubiD (PHZ_c0521); flavin prenyltransferase: ubiX (PHZ_c3291).
(4) 2-Polyprenylphenol => 2-Polyprenyl-6-hydroxyphenol. Reaction R08768. No gene is listed for this step.
(5) 2-Polyprenyl-6-hydroxyphenol => 2-Polyprenyl-6-methoxyphenol. 2-Polyprenyl-6-hydroxyphenol + S-Adenosyl-L-methionine <=> 2-Polyprenyl-6-methoxyphenol + S-Adenosyl-L-homocysteine (R08769, EC 2.1.1.222). Catalysed by 2-polyprenyl-6-hydroxyphenyl methylase / 3-demethylubiquinone-9 3-methyltransferase: ubiG (PHZ_c0842).
(6) 2-Polyprenyl-6-methoxyphenol => 2-Methoxy-6-all-trans-polyprenyl-1,4-benzoquinol. 2-Polyprenyl-6-methoxyphenol + Oxygen <=> 2-Methoxy-6-all-trans-polyprenyl-1,4-benzoquinol + H2O (R12658, EC 1.14.13.-). Catalysed by 2-octaprenyl-6-methoxyphenol hydroxylase: ubiH (PHZ_c0022).
(7) 2-Methoxy-6-all-trans-polyprenyl-1,4-benzoquinol => 5-Methoxy-2-methyl-3-(all-trans-polyprenyl)benzene-1,4-diol. S-Adenosyl-L-methionine + 2-Methoxy-6-all-trans-polyprenyl-1,4-benzoquinol <=> S-Adenosyl-L-homocysteine + 5-Methoxy-2-methyl-3-(all-trans-polyprenyl)benzene-1,4-diol (R09737, EC 2.1.1.201). Catalysed by demethylmenaquinone methyltransferase / 2-methoxy-6-polyprenyl-1,4-benzoquinol methylase: ubiE (PHZ_c3426).
(8) 5-Methoxy-2-methyl-3-(all-trans-polyprenyl)benzene-1,4-diol => 3-Demethylubiquinol. 5-Methoxy-2-methyl-3-(all-trans-polyprenyl)benzene-1,4-diol + Reduced acceptor + Oxygen <=> 3-Demethylubiquinol + Acceptor + H2O (R12067, EC 1.14.99.60). Catalysed by 3-demethoxyubiquinol 3-hydroxylase: PHZ_c2836.
(9) 3-Demethylubiquinol => Ubiquinol. S-Adenosyl-L-methionine + 3-Demethylubiquinol <=> S-Adenosyl-L-homocysteine + Ubiquinol (R12657, EC 2.1.1.64). Catalysed by 2-polyprenyl-6-hydroxyphenyl methylase / 3-demethylubiquinone-9 3-methyltransferase: ubiG.

## Further reactions
  Demethylmenaquinol => Menaquinol. Demethylmenaquinol + S-Adenosyl-L-methionine <=> Menaquinol + S-Adenosyl-L-homocysteine (R09736, EC 2.1.1.163). Catalysed by demethylmenaquinone methyltransferase / 2-methoxy-6-polyprenyl-1,4-benzoquinol methylase: ubiE.
  Phylloquinone => Phylloquinol. Phylloquinone + NADH + H+ <=> Phylloquinol + NAD+ (R03816, EC 1.6.5.2). Catalysed by NAD(P)H dehydrogenase (quinone): PHZ_c2793; NAD(P)H dehydrogenase (quinone): wrbA (PHZ_c0888).
  Links 2-Polyprenyl-3-methyl-6-methoxy-1,4-benzoquinone and 2-Polyprenyl-3-methyl-5-hydroxy-6-methoxy-1,4-benzoquinone. 2-Polyprenyl-3-methyl-6-methoxy-1,4-benzoquinone + Reduced acceptor + Oxygen <=> 2-Polyprenyl-3-methyl-5-hydroxy-6-methoxy-1,4-benzoquinone + Acceptor + H2O (R08775, EC 1.14.13.-). Catalysed by 3-demethoxyubiquinol 3-hydroxylase: PHZ_c2836.
  Menaquinone => Menaquinol. Menaquinone + H+ + NADH <=> Menaquinol + NAD+ (R02964, EC 1.6.5.2). Catalysed by NAD(P)H dehydrogenase (quinone): PHZ_c2793; NAD(P)H dehydrogenase (quinone): wrbA.
  3-(4-Hydroxyphenyl)pyruvate => Homogentisate. 3-(4-Hydroxyphenyl)pyruvate + Oxygen <=> Homogentisate + CO2 (R02521, EC 1.13.11.27). Catalysed by 4-hydroxyphenylpyruvate dioxygenase: hpd (PHZ_c2833).
  2-Polyprenyl-6-methoxyphenol + Oxygen <=> 2-Polyprenyl-6-methoxy-1,4-benzoquinone + H2O (R08773, EC 1.14.13.-). Catalysed by 2-octaprenyl-6-methoxyphenol hydroxylase: ubiH.
  2-Polyprenyl-6-methoxy-1,4-benzoquinone + S-Adenosyl-L-methionine <=> 2-Polyprenyl-3-methyl-6-methoxy-1,4-benzoquinone + S-Adenosyl-L-homocysteine (R08774). Catalysed by demethylmenaquinone methyltransferase / 2-methoxy-6-polyprenyl-1,4-benzoquinol methylase: ubiE.
